Hexose metabolism in Salegentibacter salinarum

Class: Carbohydrate metabolism. Proteins placed by automatic annotation (unreviewed entries).

Member: aldose 1-epimerase (EC 5.1.3.3). Genes: APR41_07485 (A0A2N0TPI8), APR41_16810 (A0A2N0TWE6), APR41_15360 (A0A2N0TY66)
  alpha-D-glucose = beta-D-glucose [RHEA:10264]
